Inorganic Ion Transport and Metabolism in Truepera radiovictrix DSM 17093
Subsystem of EMBL GEMs Truepera radiovictrix DSM 17093, a genome-scale metabolic model of Truepera radiovictrix DSM 17093. It holds 31 reactions and 21 genes.
The model file names no subsystems; reactions are grouped by the subsystem or pathway that their identifiers have in BiGG, VMH, KEGG or MetaCyc, so a group may be only a fragment of its pathway.

1. Calcium / sodium antiporter (1:1) (CAt6pp)
   Calcium [cytosol] + Sodium [periplasm] <-> Sodium [cytosol] + Calcium [periplasm]
   Genes: WP_013178900.1

2. Copper (Cu+2) ABC transporter (periplasm) (CU2abcpp), EC 3.6.3.4
   ATP [cytosol] + Cu2+ [cytosol] + H2O [cytosol] -> ADP [cytosol] + H+ [cytosol] + Phosphate [cytosol] + Cu2+ [periplasm]
   Genes: WP_013178069.1

3. FMNH2-dependent monooxygenase (methanesulfonate) (FDMO2), EC 1.14.14.5
   Reduced FMN + Methanesulfonate + O2 -> Formaldehyde + FMN + H+ + H2O + Sulfite  (cytosol)
   Genes: WP_013177591.1

4. Mercury (Hg+2) ABC transporter (periplasm) (HG2abcpp)
   ATP [cytosol] + H2O [cytosol] + Hg2+ [cytosol] -> ADP [cytosol] + H+ [cytosol] + Phosphate [cytosol] + Hg2+ [periplasm]
   Genes: WP_013178069.1

5. Mercury (Hg+2) transport out via proton antiport (periplasm) (HG2t3pp)
   Hg2+ [cytosol] + H+ [periplasm] -> H+ [cytosol] + Hg2+ [periplasm]
   Genes: WP_083770826.1

6. Magnesium (Mg+2) ABC transporter (ubtake, periplasm) (MG2uabcpp), EC 3.6.3.2
   ATP [cytosol] + H2O [cytosol] + Magnesium [periplasm] -> ADP [cytosol] + H+ [cytosol] + Magnesium [cytosol] + Phosphate [cytosol]
   Genes: WP_013176878.1 or WP_013177357.1

7. Sodium transport out via proton antiport (cytoplasm to periplasm) (NAt3pp)
   Sodium [cytosol] + H+ [periplasm] -> H+ [cytosol] + Sodium [periplasm]
   Genes: WP_013178068.1 or WP_013178908.1 or WP_013179137.1 or WP_049773104.1

8. Ammonia reversible transport (periplasm) (NH4tpp)
   Ammonium [periplasm] <-> Ammonium [cytosol]
   Genes: none (spontaneous)

9. Nitrite transport in via proton symport, reversible (periplasm) (NO2t2rpp)
   H+ [periplasm] + Nitrite [periplasm] <-> H+ [cytosol] + Nitrite [cytosol]

10. Phosphate transport via ABC system (uptake, periplasm) (PIuabcpp), EC 3.6.3.27
   ATP [cytosol] + H2O [cytosol] + Phosphate [periplasm] -> ADP [cytosol] + H+ [cytosol] + 2 Phosphate [cytosol]
   Genes: WP_013178382.1 and WP_013178383.1 and WP_013178384.1 and WP_013178385.1

11. Salmochelin S4 Fe III transport via ABC system periplasm (SALCHS4FEabcpp)
   ATP [cytosol] + H2O [cytosol] + Salmochelin-S4-Fe-III [periplasm] -> ADP [cytosol] + H+ [cytosol] + Phosphate [cytosol] + Salmochelin-S4-Fe-III [cytosol]

12. Salmochelin S4 Fe III reduction Fe III unloading (SALCHS4FER1)
   Flavin adenine dinucleotide reduced + 2 Salmochelin-S4-Fe-III -> Flavin adenine dinucleotide oxidized + 2 Fe2+ + 2 H+ + 2 Salmochelin-S4  (cytosol)

13. Iron (Fe+2) transport out via proton antiport (periplasm) (FE2t3pp)
   Fe2+ [cytosol] + H+ [periplasm] -> H+ [cytosol] + Fe2+ [periplasm]
   Genes: WP_083770826.1

14. Iron (II) transport via ABC system (periplasm) (FE2abcpp)
   ATP [cytosol] + H2O [cytosol] + Fe2+ [periplasm] -> ADP [cytosol] + Fe2+ [cytosol] + H+ [cytosol] + Phosphate [cytosol]
   Genes: WP_013176547.1

15. Salmochelin S4 transport secretion periplasm (SALCHS4tex)
   H+ [periplasm] + Salmochelin-S4 [periplasm] -> H+ [cytosol] + Salmochelin-S4 [extracellular space]

16. Cadmium (Cd+2) ABC transporter (periplasm) (CD2abcpp), EC 3.6.3.46
   ATP [cytosol] + Cadmium [cytosol] + H2O [cytosol] -> ADP [cytosol] + H+ [cytosol] + Phosphate [cytosol] + Cadmium [periplasm]
   Genes: WP_013178069.1

17. Cadmium (+2) transport in via permease (no H+) (CD2tpp)
   Cadmium [periplasm] -> Cadmium [cytosol]

18. Cadmium (Cd+2) transport out via proton antiport (periplasm) (CD2t3pp)
   Cadmium [cytosol] + H+ [periplasm] -> H+ [cytosol] + Cadmium [periplasm]
   Genes: WP_013176566.1 or WP_083770826.1

19. Cobalt (Co+2) ABC transporter (periplasm) (COBALT2abcpp)
   ATP [cytosol] + Co2+ [cytosol] + H2O [cytosol] -> ADP [cytosol] + H+ [cytosol] + Phosphate [cytosol] + Co2+ [periplasm]
   Genes: WP_013178069.1

20. Cobalt transport in via permease (no H+) (COBALT2tpp)
   Co2+ [periplasm] -> Co2+ [cytosol]

21. Cobalt (Co+2) transport out via proton antiport (periplasm) (COBALT2t3pp)
   Co2+ [cytosol] + H+ [periplasm] -> H+ [cytosol] + Co2+ [periplasm]
   Genes: WP_013176566.1 or WP_083770826.1

22. Potassium transport in via proton symport (periplasm) (Kt2pp)
   H+ [periplasm] + Potassium [periplasm] -> H+ [cytosol] + Potassium [cytosol]
   Genes: WP_013176764.1

23. Potassium transport out via proton antiport (periplasm) (Kt3pp)
   Potassium [cytosol] + H+ [periplasm] -> H+ [cytosol] + Potassium [periplasm]
   Genes: WP_013178535.1

24. Manganese (Mn+2) transport out via proton antiport (periplasm) (MN2t3pp)
   Mn2+ [cytosol] + H+ [periplasm] -> H+ [cytosol] + Mn2+ [periplasm]
   Genes: WP_013176566.1 or WP_083770826.1

25. Manganese Mn2 transport via ABC system periplasm (MNabc_1), EC 3.6.3.35
   ATP [cytosol] + H2O [cytosol] + Mn2+ [periplasm] -> ADP [cytosol] + H+ [cytosol] + Mn2+ [cytosol] + Phosphate [cytosol]
   Genes: WP_013177363.1 and WP_013177364.1 and WP_013177365.1

26. Nickle (Ni+2) ABC transporter (periplasm) (NI2abcpp), EC 3.6.3.24
   ATP [cytosol] + H2O [cytosol] + Nickel [cytosol] -> ADP [cytosol] + H+ [cytosol] + Phosphate [cytosol] + Nickel [periplasm]
   Genes: WP_013178069.1

27. Nickel (+2) transport in via permease (no H+) (NI2tpp)
   Nickel [periplasm] -> Nickel [cytosol]

28. Nickle (Ni+2) transport out via proton antiport (periplasm) (NI2t3pp)
   Nickel [cytosol] + H+ [periplasm] -> H+ [cytosol] + Nickel [periplasm]
   Genes: WP_013176566.1 or WP_083770826.1

29. Zinc (Zn+2) ABC transporter, efflux (periplasm) (ZN2abcpp), EC 3.6.3.5
   ATP [cytosol] + H2O [cytosol] + Zinc [cytosol] -> ADP [cytosol] + H+ [cytosol] + Phosphate [cytosol] + Zinc [periplasm]
   Genes: WP_013178069.1

30. Zinc (Zn+2) transport via ABC system (periplasm) (ZNabcpp), EC 3.6.3.5
   ATP [cytosol] + H2O [cytosol] + Zinc [periplasm] -> ADP [cytosol] + H+ [cytosol] + Phosphate [cytosol] + Zinc [cytosol]
   Genes: WP_013177363.1 and WP_013177364.1 and WP_013177365.1

31. Zinc (Zn+2) transport out via proton antiport (periplasm) (ZN2t3pp)
   Zinc [cytosol] + H+ [periplasm] -> H+ [cytosol] + Zinc [periplasm]
   Genes: WP_013176566.1 or WP_083770826.1